Organism: Selaginella moellendorffii
Source: MapMan bin assignment (PLAZA 5.0)

Genes assigned to this bin (41):
SMO111G0023, SMO112G0016, SMO112G0028, SMO115G0040, SMO115G0123, SMO115G0234, SMO116G0318, SMO119G0119, SMO142G0068, SMO147G0140, SMO163G0028, SMO166G0055, SMO169G0056, SMO171G0012, SMO171G0045, SMO172G0027, SMO199G0091, SMO199G0113, SMO199G0123, SMO230G0027, SMO327G0023, SMO347G0435, SMO351G0053, SMO351G0187, SMO351G0295,
SMO353G0061, SMO353G0145, SMO353G0328, SMO353G0409, SMO353G0430, SMO356G0527, SMO358G0710, SMO361G0362, SMO361G0638, SMO364G0237, SMO364G0799, SMO364G0809, SMO367G0005, SMO367G0228, SMO367G0309, SMO367G0663

MapMan bin: Enzyme classification > EC_3 hydrolases > EC_3.4 hydrolase acting on peptide bond (peptidase)
Identifier: 50.3.4
Parent bin: Enzyme classification > EC_3 hydrolases
